AGORA2 Acinetobacter johnsonii ANC 3681: Glutathione metabolism
Organism: Acinetobacter johnsonii ANC 3681
8 reactions and 12 genes.

- L-gamma-Glutamyl-L-amino acid ⇌ 5-oxoprolinate + L-2-Amino acid in the cytosol. (5-L-Glutamyl)-L-amino-acid 5-glutamyltransferase (cyclizing), encoded by F946_RS15235.
- L-cysteinylglycine + H2O → L-cysteine + Glycine in the cytosol. Alanyl Aminopeptidase (Cys-Gly) (EC 3.4.11.1, 3.4.11.2, 3.4.11.23, 3.4.13.-, 3.4.13.18), encoded by (map or map or map) or F946_RS02425 or pepN. Rhea 28786; KEGG R00899; MetaNetX MNXR95828.
- ATP + L-cysteine + L-glutamate → ADP + gamma-L-Glutamyl-L-cysteine + H+ + phosphate in the cytosol. Gamma-Glutamylcysteine Synthetase (EC 6.3.2.2), encoded by gshA or gshA. Rhea 13288; KEGG R00894; MetaNetX MNXR100074.
- ATP + gamma-L-Glutamyl-L-cysteine + Glycine → ADP + Reduced glutathione + H+ + phosphate in the cytosol. Glutathione Synthetase (EC 6.3.2.3), encoded by gshB. Rhea 13560; KEGG R00497; MetaNetX MNXR100450.
- 15(S)-HPETE(1-) + 2 Reduced glutathione ⇌ Oxidized glutathione + H2O + (15S)-15-Hydroxy-5,8,11-cis-13-trans-eicosatetraenoate in the cytosol. Glutathione: 15-HPETE oxidoreductase, encoded by F946_RS01715 or F946_RS14880 or F946_RS14880 or F946_RS05830 or F946_RS05830 or F946_RS01715.
- 2 Reduced glutathione + Hydrogen peroxide → Oxidized glutathione + 2 H2O in the cytosol. Glutathione Peroxidase (EC 1.11.1.9), encoded by (F946_RS14880 or F946_RS01715 or F946_RS05830 or F946_RS05830 or F946_RS01715 or F946_RS14880) or (F946_RS14880 or F946_RS01715 or F946_RS05830 or F946_RS05830 or F946_RS01715 or F946_RS14880). MetaNetX MNXR2828.
- gamma-L-Glutamyl-L-cysteine → 5-oxoprolinate + L-cysteine in the cytosol. (5-L-Glutamyl)-L-Amino-Acid 5-Glutamyltransferase (Cyclizing) (EC 2.3.2.4), encoded by F946_RS15235. KEGG R02743; MetaNetX MNXR105350.
- N1,N8-Bis(glutathionyl)spermidine + Hydroperoxide ⇌ H2O + ROH + Trypanothione disulfide in the cytosol. trypanothione:hydroperoxide oxidoreductase, encoded by ahpC or F946_RS07000 or F946_RS13020 or ahpC.